Organism: Chitinasiproducens palmae. Proteins placed by automatic annotation (unreviewed entries).

Member: phosphogluconate dehydratase (EC 4.2.1.12). Genes: edd (SAMN05216551_108149, A0A1H2PRN5)
  6-phospho-D-gluconate = 2-dehydro-3-deoxy-6-phospho-D-gluconate + H2O [RHEA:17277]

Pathway: Entner-Doudoroff pathway (carbohydrate metabolism) in Chitinasiproducens palmae.
